Organism: Linum usitatissimum
Source: PlantRegMap

Targets with a motif in a conserved element (114):
Lus10034097.g Lus10037887.g Lus10034909.g Lus10016328.g Lus10027415.g Lus10001319.g Lus10011341.g Lus10021267.g Lus10036094.g Lus10037477.g Lus10036934.g Lus10008687.g Lus10005793.g Lus10010333.g Lus10012572.g Lus10023026.g Lus10017816.g Lus10007142.g Lus10003543.g Lus10022153.g Lus10002432.g Lus10023677.g Lus10038354.g Lus10034567.g Lus10030884.g
Lus10031468.g Lus10018051.g Lus10027037.g Lus10025811.g Lus10005308.g Lus10017926.g Lus10042561.g Lus10035922.g Lus10004339.g Lus10018689.g Lus10023738.g Lus10042526.g Lus10017717.g Lus10005068.g Lus10022021.g Lus10025586.g Lus10034491.g Lus10022071.g Lus10002658.g Lus10014828.g Lus10041573.g Lus10024799.g Lus10006044.g Lus10043302.g Lus10032746.g
Lus10034683.g Lus10027370.g Lus10030078.g Lus10008337.g Lus10022400.g Lus10021429.g Lus10033107.g Lus10005876.g Lus10016993.g Lus10014636.g Lus10002268.g Lus10002499.g Lus10036956.g Lus10042516.g Lus10009140.g Lus10001730.g Lus10011318.g Lus10001587.g Lus10015418.g Lus10017659.g Lus10028921.g Lus10005425.g Lus10010789.g Lus10029433.g Lus10021023.g
Lus10025740.g Lus10016638.g Lus10010313.g Lus10029519.g Lus10009392.g Lus10018534.g Lus10011069.g Lus10015344.g Lus10032326.g Lus10028938.g Lus10022347.g Lus10037050.g Lus10041153.g Lus10042096.g Lus10015175.g Lus10022115.g Lus10003702.g Lus10007676.g Lus10017785.g Lus10027542.g Lus10026461.g Lus10033909.g Lus10030888.g Lus10019528.g Lus10019191.g
Lus10011383.g Lus10023973.g Lus10007311.g Lus10025888.g Lus10014153.g Lus10006442.g Lus10010141.g Lus10023486.g Lus10027430.g Lus10025168.g Lus10020545.g Lus10011781.g Lus10038289.g Lus10003088.g

Regulon: Lus10009884.g targets
